UDP-N-acetyl-alpha-D-glucosamine biosynthesis in Nakamurella panacisegetis

Class: Nucleotide-sugar biosynthesis. Proteins placed by automatic annotation (unreviewed entries).

Sub-pathway: UDP-N-acetyl-alpha-D-glucosamine from N-acetyl-alpha-D-glucosamine 1-phosphate
Step 1 of 1: UDP-N-acetylglucosamine diphosphorylase (EC 2.7.7.23); glucosamine-1-phosphate N-acetyltransferase (EC 2.3.1.157). Genes: glmU (SAMN04515671_0540, A0A1H0IK32)
  N-acetyl-alpha-D-glucosamine 1-phosphate + UTP + H(+) = UDP-N-acetyl-alpha-D-glucosamine + diphosphate [RHEA:13509]
  alpha-D-glucosamine 1-phosphate + acetyl-CoA = N-acetyl-alpha-D-glucosamine 1-phosphate + CoA + H(+) [RHEA:13725]
